Nitrate reduction (assimilation) in Duganella rivi

Class: Nitrogen metabolism. Proteins placed by automatic annotation (unreviewed entries).

Other members. Genes: nirB (GTP45_23985, A0A7X4GUC2)
